Organism: Flagellimonas lutaonensis. Proteins placed by automatic annotation (unreviewed entries).

Sub-pathway: 7,8-diaminononanoate from 8-amino-7-oxononanoate (SAM route)
Step 1 of 1: adenosylmethionine--8-amino-7-oxononanoate transaminase (EC 2.6.1.62). Genes: bioA (VC82_1139, A0A0D5YR99)
  (8S)-8-amino-7-oxononanoate + S-adenosyl-L-methionine = S-adenosyl-4-methylsulfanyl-2-oxobutanoate + (7R,8S)-7,8-diammoniononanoate [RHEA:16861]

Sub-pathway: biotin from 7,8-diaminononanoate
Step 1 of 2: dethiobiotin synthase (EC 6.3.3.3). Genes: bioD (VC82_1141, A0A0D5YS93)
  (7R,8S)-7,8-diammoniononanoate + CO2 + ATP = (4R,5S)-dethiobiotin + ADP + phosphate + 3 H(+) [RHEA:15805]
  (7R,8S)-8-amino-7-(carboxyamino)nonanoate + ATP = (4R,5S)-dethiobiotin + ADP + phosphate + H(+) [RHEA:63684]
Step 2 of 2: biotin synthase (EC 2.8.1.6). Genes: bioB (VC82_1137, A0A0D5YR70)
  (4R,5S)-dethiobiotin + (sulfur carrier)-SH + 2 reduced [2Fe-2S]-[ferredoxin] + 2 S-adenosyl-L-methionine = (sulfur carrier)-H + biotin + 2 5'-deoxyadenosine + 2 L-methionine + 2 oxidized [2Fe-2S]-[ferredoxin] [RHEA:22060]

Pathway: biotin biosynthesis (cofactor biosynthesis) in Flagellimonas lutaonensis.
